Organism: Secale cereale
Source: MapMan bin assignment (PLAZA 5.0)

SYP5-group component (7):
GWHGASIY024566, GWHGASIY023391, GWHGASIY023387, GWHGASIY024568, GWHGASIY030022, GWHGASIY042541, GWHGASIY042665

SYP6-group component (3):
GWHGASIY035194 GWHGASIY019200 GWHGASIY018973

SYP7-group component (3):
GWHGASIY000445, GWHGASIY004522, GWHGASIY025952

Bs14-group component (1):
GWHGASIY034325

MapMan bin: Vesicle trafficking > post-Golgi trafficking > target membrane fusion > membrane fusion complexes > Qc-type SNARE components
Identifier: 22.3.5.1.4
Parent bin: Vesicle trafficking > post-Golgi trafficking > target membrane fusion > membrane fusion complexes
Child terms with annotated genes: Vesicle trafficking > post-Golgi trafficking > target membrane fusion > membrane fusion complexes > Qc-type SNARE components > SYP5-group component (7); Vesicle trafficking > post-Golgi trafficking > target membrane fusion > membrane fusion complexes > Qc-type SNARE components > SYP6-group component (3); Vesicle trafficking > post-Golgi trafficking > target membrane fusion > membrane fusion complexes > Qc-type SNARE components > SYP7-group component (3); Vesicle trafficking > post-Golgi trafficking > target membrane fusion > membrane fusion complexes > Qc-type SNARE components > Bs14-group component (1)
